One subsystem of 2736605.3 (emmamglass/ProbioticsAndWomensHealth), a genome-scale metabolic model of Microbacterium tenebrionis: 8 reactions and 13 genes.
The model file names no subsystems; reactions are grouped by the subsystem or pathway that their identifiers have in BiGG, VMH, KEGG or MetaCyc, so a group may be only a fragment of its pathway.
Gene identifiers with a prefix, such as src:M271_44285, appear to be sequence matches in KEGG and can belong to other species.

reaction | equation | compartment | EC | gene rule | PMID
limonene,NADPH:oxygen oxidoreductase | (+)-Limonene + NADPH + O2 + H+ → Limonene oxide + H2O + NADP | cytosol | 1.14.13.107 | src:M271_44285 or mmar:MODMU_2453 or mtu:Rv3618 or thaa:CFI11_01855 or paut:Pdca_37180 or stri:C7M71_007320 | -
(S)-limonene,NADH:oxygen oxidoreductase | NADH + Limonene + O2 + H+ → (4S)-Limonene-1,2-epoxide + NAD + H2O | cytosol | 1.14.13.107 | src:M271_44285 or mmar:MODMU_2453 or mtu:Rv3618 or thaa:CFI11_01855 or paut:Pdca_37180 or stri:C7M71_007320 | -
Limonene 1,2-Monooxygenase | NADH + O2 + H+ + (+)-Limonene → H2O + NAD + Limonene oxide | cytosol | 1.14.13.107 | src:M271_44285 or mmar:MODMU_2453 or mtu:Rv3618 or thaa:CFI11_01855 or paut:Pdca_37180 or stri:C7M71_007320 | -
(S)-limonene,NADPH:oxygen oxidoreductase | NADPH + O2 + H+ + Limonene → H2O + NADP + (4S)-Limonene-1,2-epoxide | cytosol | 1.14.13.107 | src:M271_44285 or mmar:MODMU_2453 or mtu:Rv3618 or thaa:CFI11_01855 or paut:Pdca_37180 or stri:C7M71_007320 | -
4-isopropenyl-7-methyloxepan-2-one lactonohydrolase | (4S,7R)-4-Isopropenyl-7-methyl-2-oxo-oxepanone + H2O → (3S)-6-Hydroxy-3-isopropenyl-heptanoate + H+ | cytosol | 3.1.1.83 | bgp:BGL_1c32620 or lmoi:VV02_16325 or kphy:AOZ06_24390 | -
cis-2-Methyl-5-isopropylhexa-2,5-dienoyl-CoA hydro-lyase | cis-2-Methyl-5-isopropylhexa-2,5-dienoyl-CoA + H2O ⇌ 3-Hydroxy-2,6-dimethyl-5-methylene-heptanoyl-CoA | cytosol | 4.2.1.17 | moy:CVS54_03374 or mim:AKG07_10590 or bex:A11Q_1084 | -
trans-2-Methyl-5-isopropylhexa-2,5-dienoyl-CoA hydro-lyase | trans-2-Methyl-5-isopropylhexa-2,5-dienoyl-CoA + H2O ⇌ 3-Hydroxy-2,6-dimethyl-5-methylene-heptanoyl-CoA | cytosol | 4.2.1.17 | moy:CVS54_03374 or mim:AKG07_10590 or bex:A11Q_1084 | -
Aldehyde:NAD+ oxidoreductase | Perillaldehyde + H2O + NAD ⇌ Perillic acid + NADH + 2 H+ | cytosol | 1.2.1.3 | artp:E5206_02555 | -

Genes: src:M271_44285, mmar:MODMU_2453, mtu:Rv3618, thaa:CFI11_01855, paut:Pdca_37180, stri:C7M71_007320, bgp:BGL_1c32620, lmoi:VV02_16325, kphy:AOZ06_24390, moy:CVS54_03374, mim:AKG07_10590, bex:A11Q_1084, artp:E5206_02555

Subsystem: Limonene and pinene degradation